One subsystem of Gemmobacter-aquarius (paromita98/RECONSTRUCTION-OF-GENOME-SCALE-METABOLIC-MODEL), a genome-scale metabolic model of Paragemmobacter aquarius: 5 reactions and 1 gene.

1. D-Mannitol:NAD+ 2-oxidoreductase, EC 1.1.1.67
   NAD + D-Mannitol <=> H+ + NADH + D-Fructose  (cytosol)
   Genes: NZ_CP028918_1_1000278_1001708

2. ATP:D-fructose 6-phosphotransferase, EC 2.7.1.4
   ATP + D-Fructose => H+ + ADP + D-fructose-6-phosphate  (cytosol)

3. ATP:D-fructose 6-phosphotransferase, EC 2.7.1.4
   ATP + D-Fructose => H+ + ADP + 6-O-phosphonato-beta-D-fructofuranose  (cytosol)

4. D-Mannitol-1-phosphate:NAD+ 5-oxidoreductase, EC 1.1.1.140
   NAD + D-mannitol-1-phosphate <=> H+ + NADH + 6-O-phosphonato-beta-D-fructofuranose  (cytosol)

5. ATP:D-fructose 6-phosphotransferase, EC 2.7.1.4
   ATP + FRUCTOSE => H+ + ADP + 6-O-phosphonato-beta-D-fructofuranose  (cytosol)

Subsystem: mannitol cycle